Lipid metabolism > lipid degradation > fatty acid degradation > auxiliary degradation activities > dodecenoyl-CoA isomerase
Chara braunii, MapMan bin assignment (PLAZA 5.0)

Identifier: 5.7.3.5.1
Parent bin: Lipid metabolism > lipid degradation > fatty acid degradation > auxiliary degradation activities

Genes assigned to this bin (1):
- CBR_g23652
